Tetrahydrofolate biosynthesis in Butyrivibrio proteoclasticus B316

Class: Cofactor biosynthesis. Proteins placed by automatic annotation (unreviewed entries).

Other members. Genes: folA (bpr_I2287, E0RY65)
